Galactose metabolism in Streptomyces argyrophylli

Class: Carbohydrate metabolism. Proteins placed by automatic annotation (unreviewed entries).

Member: galactokinase (EC 2.7.1.6). Genes: galK (HKX69_20085, A0A6M4PJW0)
  alpha-D-galactose + ATP = alpha-D-galactose 1-phosphate + ADP + H(+) [RHEA:13553]
Member: UDP-glucose--hexose-1-phosphate uridylyltransferase (EC 2.7.7.12). Genes: galT (HKX69_20075, A0A6M4PPG5)
  alpha-D-galactose 1-phosphate + UDP-alpha-D-glucose = alpha-D-glucose 1-phosphate + UDP-alpha-D-galactose [RHEA:13989]
Member: UDP-glucose 4-epimerase (EC 5.1.3.2). Genes: galE (HKX69_04575, A0A6M4PDY7), galE (HKX69_20080, A0A6M4PLS1), galE (HKX69_23085, A0A6M4PN19)
  UDP-alpha-D-glucose = UDP-alpha-D-galactose [RHEA:22168]
